# Steroid degradation - Janthinobacterium rivuli
KEGG pathway jri00984
Organism: Janthinobacterium rivuli (Prokaryotes > Bacteria > Betaproteobacteria > Janthinobacterium)
The steps and any description are KEGG's general ones. This genome's genes are matched to them by orthology.
Class: Metabolism > Xenobiotics biodegradation and metabolism

## Reactions
  (2E)-3-[(3aS,4S,5R,7aS)-5-Hydroxy-7a-methyl-1-oxooctahydro-1H-inden-4-yl]prop-2-enoyl-CoA => 3-[(3aS,4S,5R,7aS)-5-Hydroxy-7a-methyl-1-oxooctahydro-1H-inden-4-yl]-3-hydroxypropanoyl-CoA. (2E)-3-[(3aS,4S,5R,7aS)-5-Hydroxy-7a-methyl-1-oxooctahydro-1H-inden-4-yl]prop-2-enoyl-CoA + H2O <=> 3-[(3aS,4S,5R,7aS)-5-Hydroxy-7a-methyl-1-oxooctahydro-1H-inden-4-yl]-3-hydroxypropanoyl-CoA (R13477, EC 4.2.1.-). Catalysed by enoyl-CoA hydratase: P9875_18745.
  3-[(3aS,4S,5R,7aS)-5-Hydroxy-7a-methyl-1-oxooctahydro-1H-inden-4-yl]-3-oxopropanoyl-CoA => Acetyl-CoA + (3aS,4S,5R,7aS)-5-Hydroxy-7a-methyl-1-oxooctahydro-1H-indene-4-carboxyl-CoA. 3-[(3aS,4S,5R,7aS)-5-Hydroxy-7a-methyl-1-oxooctahydro-1H-inden-4-yl]-3-oxopropanoyl-CoA + CoA <=> (3aS,4S,5R,7aS)-5-Hydroxy-7a-methyl-1-oxooctahydro-1H-indene-4-carboxyl-CoA + Acetyl-CoA (R13479, EC 2.3.1.16). Catalysed by acetyl-CoA acyltransferase: P9875_03820, P9875_16605.
  9-Carboxy-6-methyl-3,7-dioxononanoyl-CoA => Acetyl-CoA + 7-Carboxy-4-methyl-5-oxoheptanoyl-CoA. 9-Carboxy-6-methyl-3,7-dioxononanoyl-CoA + CoA <=> 7-Carboxy-4-methyl-5-oxoheptanoyl-CoA + Acetyl-CoA (R13483, EC 2.3.1.16). Catalysed by acetyl-CoA acyltransferase: P9875_03820, P9875_16605.
  3,24-Dioxocholest-4-en-26-oyl-CoA => Propanoyl-CoA + 3-Oxochol-4-en-24-oyl-CoA. 3,24-Dioxocholest-4-en-26-oyl-CoA + CoA <=> 3-Oxochol-4-en-24-oyl-CoA + Propanoyl-CoA (R13467, EC 2.3.1.16). Catalysed by acetyl-CoA acyltransferase: P9875_03820, P9875_16605.
  3,22-Dioxochol-4-en-24-oyl-CoA => Acetyl-CoA + 3-Oxopregnene-20-carboxyl-CoA. 3,22-Dioxochol-4-en-24-oyl-CoA + CoA <=> 3-Oxopregnene-20-carboxyl-CoA + Acetyl-CoA (R13471, EC 2.3.1.16). Catalysed by acetyl-CoA acyltransferase: P9875_03820, P9875_16605.
